Organism: Diacronema lutheri. Proteins placed by automatic annotation (unreviewed entries).

Sub-pathway: CDP-diacylglycerol from sn-glycerol 3-phosphate
Step 3 of 3: phosphatidate cytidylyltransferase (EC 2.7.7.41). Genes: KFE25_014401 (A0A8J5XAG9), KFE25_007389 (A0A8J5XTW8)
  a 1,2-diacyl-sn-glycero-3-phosphate + CTP + H(+) = a CDP-1,2-diacyl-sn-glycerol + diphosphate [RHEA:16229]

Not placed at a step:
Member: thiol oxidase (EC 1.8.3.2). Genes: KFE25_010351 (A0A8J5XBP3)
  2 R'C(R)SH + O2 = R'C(R)S-S(R)CR' + H2O2 [RHEA:17357]

Pathway: CDP-diacylglycerol biosynthesis (phospholipid metabolism) in Diacronema lutheri.
